A KEGG organism pathway
Organism: Acidovorax facilis (Prokaryotes > Bacteria > Betaproteobacteria > Acidovorax)
Projected from a reference pathway through KEGG orthologs, so not all of it need apply to this organism.
Only part of this genome's gene assignments is listed here.

[Interactions and regulation (reference wiring, genes placed by orthology)]
  Key: -> activation, -| inhibition, => induced expression, =| repressed expression, --- binding, -+- dissociation, ..> indirect effect, -/- lost interaction, ... state change.
  blaACA -| beta-Lactam antibiotics
  beta-Lactam antibiotics -| mrdA; ACN9MJ_14040 [oprM]

[Genes]
  nagZ (ACN9MJ_18555): beta-N-acetylhexosaminidase [K01207; EC 3.2.1.52]
  mrdA (ACN9MJ_01850): penicillin-binding protein 2 [K05515; EC 3.4.16.4]
  blaACA (ACN9MJ_14625): beta-lactamase class A [K17836; EC 3.5.2.6]
  ACN9MJ_14040: efflux transporter outer membrane subunit [K18139]

This pathway is beta-Lactam resistance - Acidovorax facilis.
KEGG pathway afac01501
Class: Human Diseases > Drug resistance: antimicrobial
